Organism: Cucumis sativus
Source: MapMan bin assignment (MapMan store resource 536)

Genes assigned to this bin (6):
csav3_6g050730, csav3_4g026410, csav3_1g036380, csav3_3g033550, csav3_4g026420, csav3_4g026400

MapMan bin: Carbohydrate metabolism > fermentation > acetic acid biosynthesis > pyruvate decarboxylase (PDC)
Identifier: 3.11.1.1
Parent bin: Carbohydrate metabolism > fermentation > acetic acid biosynthesis
